Oxidative phosphorylation in Streptomyces fulvorobeus

Class: Energy metabolism. Proteins placed by automatic annotation (unreviewed entries).

Member: cytochrome-c oxidase (EC 7.1.1.9). Genes: ctaD1_2 (Sfulv_14430, A0A7J0C2A1)
  4 Fe(II)-[cytochrome c] + O2 + 8 H(+)(in) = 4 Fe(III)-[cytochrome c] + 2 H2O + 4 H(+)(out) [RHEA:11436]
